One subsystem of EMBL GEMs Scytonema hofmanni UTEX 2349, a genome-scale metabolic model of Scytonema hofmanni UTEX 2349: 33 reactions and 20 genes.
The model file names no subsystems; reactions are grouped by the subsystem or pathway that their identifiers have in BiGG, VMH, KEGG or MetaCyc, so a group may be only a fragment of its pathway.

1. D-alanine-D-alanine dipeptidase, EC 3.4.13.22
   D-Alanyl-D-alanine + H2O => 2 D-Alanine  (cytosol)
   Genes: WP_029637714.1

2. Murein D,D-endopeptidase (murein5px4p) (periplasm)
   H2O + Two disacharide linked murein units, pentapeptide crosslinked tetrapeptide (A2pm->D-ala) (middle of chain) => Two linked disacharide pentapeptide and tetrapeptide murein units (uncrosslinked, middle of chain)  (periplasm)
   Genes: WP_029635960.1

3. Murein D,D-endopeptidase (murein4px4px4p) (periplasm)
   H2O + Three disacharide linked murein units (tetrapeptide crosslinked tetrapeptide (A2pm->D-ala) & tetrapeptide corsslinked tetrapeptide (A2pm->D-ala)) (middle of chain) => Three disacharide linked murein units (tetrapeptide crosslinked tetrapeptide (A2pm->D-ala), one uncrosslinked tetrapaptide) (middle of chain)  (periplasm)
   Genes: WP_029635960.1

4. Murein lytic transglycosylase (murein4px4p4p) (periplasm)
   Three disacharide linked murein units (tetrapeptide crosslinked tetrapeptide (A2pm->D-ala), one uncrosslinked tetrapaptide) (middle of chain) => N-Acetyl-D-glucosamine(anhydrous)N-Acetylmuramyl-tetrapeptide + Two disacharide linked murein units, tetrapeptide corsslinked tetrapeptide (A2pm->D-ala) (middle of chain)  (periplasm)
   Genes: WP_029635228.1 or WP_029638692.1

5. N-Acetyl-D-glucosamine(anhydrous)N-Acetylmuramyl-tetrapeptide amidase (periplasm)
   N-Acetyl-D-glucosamine(anhydrous)N-Acetylmuramyl-tetrapeptide + H2O => L-alanine-D-glutamate-meso-2,6-diaminoheptanedioate-D-alanine + N-Acetyl-D-glucosamine(anhydrous)N-Acetylmuramic acid  (periplasm)
   Genes: WP_029632485.1 or WP_051502980.1

6. Tetrapeptide (LalaDgluMdapDala) transport via ABC system (periplasm)
   ATP [cytosol] + H2O [cytosol] + L-alanine-D-glutamate-meso-2,6-diaminoheptanedioate-D-alanine [periplasm] => L-alanine-D-glutamate-meso-2,6-diaminoheptanedioate-D-alanine [cytosol] + ADP [cytosol] + H+ [cytosol] + Phosphate [cytosol]

7. Tetrapeptide L,D-carboxypeptidase
   L-alanine-D-glutamate-meso-2,6-diaminoheptanedioate-D-alanine + H2O => L-alanine-D-glutamate-meso-2,6-diaminoheptanedioate + D-Alanine  (cytosol)
   Genes: WP_029633320.1 or WP_029637955.1

8. L-alanyl-gamma-D-glutamyl-meso-diaminopimelate hydrolase
   L-alanine-D-glutamate-meso-2,6-diaminoheptanedioate + H2O => Meso-2,6-Diaminoheptanedioate + L-alanine-D-glutamate  (cytosol)

9. L-alanyl-gamma-glutamate epimerase, EC 5.1.1.20
   L-alanine-D-glutamate <=> L-alanine-L-glutamate  (cytosol)
   Genes: WP_029636621.1

10. L-alanyl-gamma-L-glutamate peptidase, EC 3.4.13.18
   L-alanine-L-glutamate + H2O => L-Alanine + L-Glutamate  (cytosol)

11. UDP-N-acetylmuramate:L-alanyl-gamma-D-glutamyl-meso-diaminopimelate ligase
   L-alanine-D-glutamate-meso-2,6-diaminoheptanedioate + ATP + UDP-N-acetylmuramate => ADP + H+ + Phosphate + UDP-N-acetylmuramoyl-L-alanyl-D-gamma-glutamyl-meso-2,6-diaminopimelate  (cytosol)

12. GlcNAc-anhMurNAc transport in via proton symport (periplasm)
   N-Acetyl-D-glucosamine(anhydrous)N-Acetylmuramic acid [periplasm] + H+ [periplasm] => N-Acetyl-D-glucosamine(anhydrous)N-Acetylmuramic acid [cytosol] + H+ [cytosol]
   Genes: WP_038297629.1

13. N-Acetyl-D-glucosamine(anhydrous)N-Acetylmuramyl beta -1,4-N-acetylglucosaminidase
   N-Acetyl-D-glucosamine(anhydrous)N-Acetylmuramic acid + H2O => N-Acetyl-D-glucosamine + 1,6-anhydrous-N-Acetylmuramate  (cytosol)
   Genes: WP_029631931.1 or WP_029632545.1 or WP_029636691.1

14. N-acetylglucosamine kinase, EC 2.7.1.59
   N-Acetyl-D-glucosamine + ATP => N-Acetyl-D-glucosamine 6-phosphate + ADP + H+  (cytosol)

15. 1,6-anhydrous-N-Acetylmuramate kinase
   1,6-anhydrous-N-Acetylmuramate + ATP + H2O => N-acetylmuramate 6-phosphate + ADP + H+  (cytosol)
   Genes: WP_029633696.1

16. GlcNAc-anhMurNAc tetrapeptide transport in via proton symport (periplasm)
   N-Acetyl-D-glucosamine(anhydrous)N-Acetylmuramyl-tetrapeptide [periplasm] + H+ [periplasm] => N-Acetyl-D-glucosamine(anhydrous)N-Acetylmuramyl-tetrapeptide [cytosol] + H+ [cytosol]
   Genes: WP_038297629.1

17. N-Acetyl-D-glucosamine(anhydrous)N-Acetylmuramyl-tetrapeptide amidase
   N-Acetyl-D-glucosamine(anhydrous)N-Acetylmuramyl-tetrapeptide + H2O => L-alanine-D-glutamate-meso-2,6-diaminoheptanedioate-D-alanine + N-Acetyl-D-glucosamine(anhydrous)N-Acetylmuramic acid  (cytosol)
   Genes: WP_051502980.1

18. N-Acetyl-D-glucosamine(anhydrous)N-Acetylmuramyl-tetrapeptide L,D-carboxypeptidase
   N-Acetyl-D-glucosamine(anhydrous)N-Acetylmuramyl-tetrapeptide + H2O => D-Alanine + N-Acetyl-D-glucosamine(anhydrous)N-Acetylmuramyl-tripeptide  (cytosol)
   Genes: WP_029633320.1 or WP_029637955.1

19. N-Acetyl-D-glucosamine(anhydrous)N-Acetylmuramyl-tripeptide amidase
   N-Acetyl-D-glucosamine(anhydrous)N-Acetylmuramyl-tripeptide + H2O => L-alanine-D-glutamate-meso-2,6-diaminoheptanedioate + N-Acetyl-D-glucosamine(anhydrous)N-Acetylmuramic acid  (cytosol)
   Genes: WP_051502980.1

20. N-Acetyl-D-glucosamine(anhydrous)N-Acetylmuramyl-tripeptide beta -1,4-N-acetylglucosaminidase
   N-Acetyl-D-glucosamine(anhydrous)N-Acetylmuramyl-tripeptide + H2O => N-Acetyl-D-glucosamine + 1,6-anhydrous-N-Acetylmuramyl-tripeptide  (cytosol)
   Genes: WP_029631931.1 or WP_029632545.1 or WP_029636691.1

21. Anhydrous-N-Acetylmuramyl-tripeptide amidase
   1,6-anhydrous-N-Acetylmuramyl-tripeptide + H2O => L-alanine-D-glutamate-meso-2,6-diaminoheptanedioate + 1,6-anhydrous-N-Acetylmuramate  (cytosol)
   Genes: WP_051502980.1

22. N-Acetyl-D-glucosamine(anhydrous)N-Acetylmuramyl-tetrapeptide beta -1,4-N-acetylglucosaminidase
   N-Acetyl-D-glucosamine(anhydrous)N-Acetylmuramyl-tetrapeptide + H2O => N-Acetyl-D-glucosamine + 1,6-anhydrous-N-Acetylmuramyl-tetrapeptide  (cytosol)
   Genes: WP_029631931.1 or WP_029632545.1 or WP_029636691.1

23. Anhydrous-N-Acetylmuramyl-tetrapeptide amidase
   1,6-anhydrous-N-Acetylmuramyl-tetrapeptide + H2O => L-alanine-D-glutamate-meso-2,6-diaminoheptanedioate-D-alanine + 1,6-anhydrous-N-Acetylmuramate  (cytosol)
   Genes: WP_051502980.1

24. Anhydrous-N-Acetylmuramyl-tetrapeptide L,D-carboxypeptidase
   1,6-anhydrous-N-Acetylmuramyl-tetrapeptide + H2O => D-Alanine + 1,6-anhydrous-N-Acetylmuramyl-tripeptide  (cytosol)
   Genes: WP_029633320.1 or WP_029637955.1

25. Murein D,D-endopeptidase (murein4px4p) (periplasm)
   H2O + Two disacharide linked murein units, tetrapeptide corsslinked tetrapeptide (A2pm->D-ala) (middle of chain) => Two linked disacharide tetrapeptide murein units (uncrosslinked, middle of chain)  (periplasm)
   Genes: WP_029635960.1

26. Murein lytic transglycosylase (murein4p4p) (periplasm)
   Two linked disacharide tetrapeptide murein units (uncrosslinked, middle of chain) => 2 N-Acetyl-D-glucosamine(anhydrous)N-Acetylmuramyl-tetrapeptide  (periplasm)
   Genes: WP_029635228.1 or WP_029638692.1

27. Murein L,D-endopeptidase (murein3px3p) (periplasm)
   H2O + Two disacharide linked murein units, tripeptide crosslinked tripeptide (A2pm->A2pm) (middle of chain) => Two linked disacharide tripeptide murein units (uncrosslinked, middle of chain)  (periplasm)
   Genes: WP_029631331.1 or WP_029633805.1 or WP_029634073.1 or WP_029634504.1 or WP_029636816.1 or WP_038296425.1

28. Murein lytic transglycosylase (murein3p3p) (periplasm)
   Two linked disacharide tripeptide murein units (uncrosslinked, middle of chain) => 2 N-Acetyl-D-glucosamine(anhydrous)N-Acetylmuramyl-tripeptide  (periplasm)
   Genes: WP_029635228.1 or WP_029638692.1

29. N-Acetyl-D-glucosamine(anhydrous)N-Acetylmuramyl-tripeptide amidase (periplasm)
   N-Acetyl-D-glucosamine(anhydrous)N-Acetylmuramyl-tripeptide + H2O => L-alanine-D-glutamate-meso-2,6-diaminoheptanedioate + N-Acetyl-D-glucosamine(anhydrous)N-Acetylmuramic acid  (periplasm)
   Genes: WP_029632485.1 or WP_051502980.1

30. Tripeptide (LalaDgluMdap) transport via ABC system (periplasm)
   ATP [cytosol] + H2O [cytosol] + L-alanine-D-glutamate-meso-2,6-diaminoheptanedioate [periplasm] => L-alanine-D-glutamate-meso-2,6-diaminoheptanedioate [cytosol] + ADP [cytosol] + H+ [cytosol] + Phosphate [cytosol]

31. GlcNAc-anhMurNAc tripeptide transport in via proton symport (periplasm)
   N-Acetyl-D-glucosamine(anhydrous)N-Acetylmuramyl-tripeptide [periplasm] + H+ [periplasm] => N-Acetyl-D-glucosamine(anhydrous)N-Acetylmuramyl-tripeptide [cytosol] + H+ [cytosol]
   Genes: WP_038297629.1

32. Murein L,D-endopeptidase (murein5px3p) (periplasm)
   H2O + Two disacharide linked murein units, pentapeptide corsslinked tripeptide (A2pm->A2pm) (middle of chain) => Two linked disacharide pentapeptide and tripeptide murein units (uncrosslinked, middle of chain)  (periplasm)
   Genes: WP_029631331.1 or WP_029633805.1 or WP_029634073.1 or WP_029634504.1 or WP_029636816.1 or WP_038296425.1

33. Murein lytic transglycosylase (murein4p3p) (periplasm)
   Two linked disacharide tetrapeptide and tripeptide murein units (uncrosslinked, middle of chain) => N-Acetyl-D-glucosamine(anhydrous)N-Acetylmuramyl-tripeptide + N-Acetyl-D-glucosamine(anhydrous)N-Acetylmuramyl-tetrapeptide  (periplasm)
   Genes: WP_029635228.1 or WP_029638692.1

Genes: WP_029633320.1, WP_029637955.1, WP_051502980.1, WP_029632485.1, WP_029631931.1, WP_029632545.1, WP_029636691.1, WP_038297629.1, WP_029637714.1, WP_029636621.1, WP_029633696.1, WP_029635960.1, WP_029631331.1, WP_029633805.1, WP_029634073.1, WP_029634504.1, WP_029636816.1, WP_038296425.1, WP_029635228.1, WP_029638692.1

Subsystem: Murein Recycling